Organism: Eubacterium hominis NSJ-61, genome GCA_014337235.1 (Erysipelotrichia); 11 of 12 orthologous groups of one pathway present.

- ArgA, N-acetylglutamate synthase (COG1246; EC 2.3.1.1): H9Q80_07240 (QNM13728.1, 160 aa), H9Q80_09380 (QNM14123.1, 210 aa), H9Q80_12935 (QNM11162.1, 152 aa), H9Q80_15430 (QNM11624.1, 151 aa), H9Q80_16700 (QNM11863.1, 161 aa)
  L-glutamate + acetyl-CoA = N-acetyl-L-glutamate + CoA + H(+)
- ArgJ, Glutamate N-acetyltransferase (ornithine transacetylase) (COG1364; EC 2.3.1.1;EC 2.3.1.35): H9Q80_17880 (QNM12088.1, 405 aa)
  L-glutamate + acetyl-CoA = N-acetyl-L-glutamate + CoA + H(+); N(2)-acetyl-L-ornithine + L-glutamate = N-acetyl-L-glutamate + L-ornithine
- ArgB, N-acetylglutamate kinase (COG0548; EC 2.7.2.8): H9Q80_17875 (QNM12087.1, 288 aa)
  N-acetyl-L-glutamate + ATP = N-acetyl-L-glutamyl 5-phosphate + ADP
- ArgC, N-acetyl-gamma-glutamylphosphate reductase (COG0002; EC 1.2.1.38): H9Q80_17885 (QNM12089.1, 346 aa)
  N-acetyl-L-glutamate 5-semialdehyde + phosphate + NADP(+) = N-acetyl-L-glutamyl 5-phosphate + NADPH + H(+)
- ArgD, Acetylornithine aminotransferase (COG4992; EC 2.6.1.11;EC 2.6.1.17): H9Q80_17870 (QNM12086.1, 389 aa)
  N(2)-acetyl-L-ornithine + 2-oxoglutarate = N-acetyl-L-glutamate 5-semialdehyde + L-glutamate; N-succinyl-(2S,6S)-2,6-diaminopimelate + 2-oxoglutarate = (S)-2-succinylamino-6-oxoheptanedioate + L-glutamate
- ArgE, Acetylornithine deacetylase (COG0624; EC 3.5.1.16): H9Q80_09465 (QNM14135.1, 368 aa), H9Q80_17805 (QNM12073.1, 460 aa)
  N(2)-acetyl-L-ornithine + H2O = L-ornithine + acetate
- CarA, Carbamoylphosphate synthase small subunit (COG0505; EC 6.3.5.5): H9Q80_15260 (QNM11590.1, 356 aa), H9Q80_15290 (QNM11596.1, 358 aa)
  hydrogencarbonate + L-glutamine + 2 ATP + H2O = carbamoyl phosphate + L-glutamate + 2 ADP + phosphate + 2 H(+)
- CarB, Carbamoylphosphate synthase large subunit (COG0458; EC 6.3.5.5): H9Q80_15265 (QNM11591.1, 1066 aa), H9Q80_15295 (QNM11597.1, 1067 aa)
  hydrogencarbonate + L-glutamine + 2 ATP + H2O = carbamoyl phosphate + L-glutamate + 2 ADP + phosphate + 2 H(+)
- ArgF, Ornithine carbamoyltransferase (COG0078; EC 2.1.3.3): H9Q80_17865 (QNM12085.1, 302 aa)
  carbamoyl phosphate + L-ornithine = L-citrulline + phosphate + H(+)
- ArgG, Argininosuccinate synthase (COG0137; EC 6.3.4.5): H9Q80_17900 (QNM12092.1, 407 aa)
  L-citrulline + L-aspartate + ATP = 2-(N(omega)-L-arginino)succinate + AMP + diphosphate + H(+)
- ArgH, Argininosuccinate lyase (COG0165; EC 4.3.2.1): H9Q80_17890 (QNM12090.1, 458 aa)
  2-(N(omega)-L-arginino)succinate = fumarate + L-arginine
Not found in this genome: ArgD (COG0160)

Pathway or system: Arginine biosynthesis.
